DTTP biosynthesis in Paracoccus methylarcula

Class: Pyrimidine metabolism. Proteins placed by automatic annotation (unreviewed entries).

Member: thymidylate synthase (FAD) (EC 2.1.1.148). Genes: thyX (A7A09_004075, A0A3R7LL65)
  dUMP + (6R)-5,10-methylene-5,6,7,8-tetrahydrofolate + NADPH + H(+) = dTMP + (6S)-5,6,7,8-tetrahydrofolate + NADP(+) [RHEA:29043]
